Pathway: RNA polymerase - Candidatus Parvibacillus calidus
KEGG pathway pcau03020
Organism: Candidatus Parvibacillus calidus (Prokaryotes > Bacteria > Bacteroidota > Parvibacillus)
Projected from a reference pathway through KEGG orthologs, so not all of it need apply to this organism.
Only part of this genome's gene assignments is listed here.
Class: Genetic Information Processing > Transcription

Genes
* HWD63_03170: DNA-directed RNA polymerase subunit alpha [K03040; EC 2.7.7.6]
* rpoB (HWD63_11250): DNA-directed RNA polymerase subunit beta [K03043; EC 2.7.7.6]
